One subsystem of KBase model GCF_000196855.1, a genome-scale metabolic model of Leuconostoc gasicomitatum LMG 18811: 9 reactions and 8 genes.
The model file names no subsystems; reactions are grouped by the subsystem or pathway that their identifiers have in BiGG, VMH, KEGG or MetaCyc, so a group may be only a fragment of its pathway.

1. ATP:D-ribulose 5-phosphotransferase, EC 2.7.1.16, 2.7.1.47
   ATP + D-Ribulose <=> ADP + H+ + D-Ribulose5-phosphate  (cytosol)
   Genes: LEGAS_RS01340

2. D-xylose aldose-ketose-isomerase, EC 5.3.1.5
   Xylose <=> D-Lyxulose  (cytosol)
   Genes: xylA [LEGAS_RS00930]

3. ATP:D-xylulose 5-phosphotransferase, EC 2.7.1.17
   ATP + D-Lyxulose <=> ADP + H+ + D-Xylulose5-phosphate  (cytosol)
   Genes: xylB [LEGAS_RS00935]

4. L-ribulose-5-phosphate 4-epimerase, EC 5.1.3.4
   L-ribulose-5-phosphate <=> D-Xylulose5-phosphate  (cytosol)
   Genes: LEGAS_RS09055 and LEGAS_RS01345

5. UTP:alpha-D-glucose-1-phosphate uridylyltransferase, EC 2.7.7.9
   UTP + Glucose-1-phosphate <=> PPi + UDP-glucose  (cytosol)
   Genes: galU [LEGAS_RS03325]

6. L-Arabitol:NADP+ 1-oxidoreductase, EC 1.1.1.21
   NADP + L-Lyxitol <=> NADPH + H+ + L-Arabinose  (cytosol)
   Genes: LEGAS_RS00810

7. L-Arabinose aldose-ketose-isomerase, EC 5.3.1.4
   L-Arabinose <=> L-Ribulose  (cytosol)
   Genes: araA [LEGAS_RS01330]

8. ATP:L-ribulose 5-phosphotransferase, EC 2.7.1.16
   ATP + L-Ribulose <=> ADP + H+ + L-ribulose-5-phosphate  (cytosol)
   Genes: LEGAS_RS01340

9. 2,5-dioxopentanoate:NADP+ 5-oxidoreductase, EC 1.2.1.26, 1.2.1.3
   H2O + NADP + 2,5-Dioxopentanoate => NADPH + 2-Oxoglutarate + 2 H+  (cytosol)

Genes: xylB, LEGAS_RS09055, LEGAS_RS01345, LEGAS_RS01340, araA, xylA, galU, LEGAS_RS00810

Subsystem: Pentose and glucuronate interconversions